L-valine biosynthesis in Methylosinus trichosporium OB3b

Class: Amino-acid biosynthesis. Proteins placed by automatic annotation (unreviewed entries).

Sub-pathway: L-valine from pyruvate
Step 1 of 4: acetolactate synthase (EC 2.2.1.6). Genes: CQW49_06815 (A0A2D2CY22), CQW49_06820 (A0A2D2CY54)
  2 pyruvate + H(+) = (2S)-2-acetolactate + CO2 [RHEA:25249]
Step 2 of 4: ketol-acid reductoisomerase (NADP(+)) (EC 1.1.1.86); ketol-acid reductoisomerase [NAD(P)(+)] (EC 1.1.1.383). Genes: ilvC (CQW49_06800, A0A2D2CY03)
  (2R)-2,3-dihydroxy-3-methylbutanoate + NADP(+) = (2S)-2-acetolactate + NADPH + H(+) [RHEA:22068]
  (2R,3R)-2,3-dihydroxy-3-methylpentanoate + NADP(+) = (S)-2-ethyl-2-hydroxy-3-oxobutanoate + NADPH + H(+) [RHEA:13493]
Step 3 of 4: dihydroxy-acid dehydratase (EC 4.2.1.9). Genes: ilvD (CQW49_03905, A0A2D2CWT7)
  (2R)-2,3-dihydroxy-3-methylbutanoate = 3-methyl-2-oxobutanoate + H2O [RHEA:24809]
  (2R,3R)-2,3-dihydroxy-3-methylpentanoate = (S)-3-methyl-2-oxopentanoate + H2O [RHEA:27694]
Step 4 of 4: branched-chain-amino-acid transaminase (EC 2.6.1.42). Genes: ilvE (CQW49_02780, A0A2D2CVX2)
  L-leucine + 2-oxoglutarate = 4-methyl-2-oxopentanoate + L-glutamate [RHEA:18321]
  L-isoleucine + 2-oxoglutarate = (S)-3-methyl-2-oxopentanoate + L-glutamate [RHEA:24801]
  L-valine + 2-oxoglutarate = 3-methyl-2-oxobutanoate + L-glutamate [RHEA:24813]
